MapMan bin: Protein homeostasis > ubiquitin-proteasome system > ubiquitin-fold protein conjugation > SUMO conjugation (sumoylation) > SUMO activating E1 heterodimer
Species: Setaria italica
Database: MapMan bin assignment (PLAZA 5.0)
Identifier: 19.2.2.2.2
Parent bin: Protein homeostasis > ubiquitin-proteasome system > ubiquitin-fold protein conjugation > SUMO conjugation (sumoylation)
Child terms with annotated genes: Protein homeostasis > ubiquitin-proteasome system > ubiquitin-fold protein conjugation > SUMO conjugation (sumoylation) > SUMO activating E1 heterodimer > small component SAE1 (2); Protein homeostasis > ubiquitin-proteasome system > ubiquitin-fold protein conjugation > SUMO conjugation (sumoylation) > SUMO activating E1 heterodimer > large component SAE2 (1)

Protein homeostasis > ubiquitin-proteasome system > ubiquitin-fold protein conjugation > SUMO conjugation (sumoylation) > SUMO activating E1 heterodimer > small component SAE1 (2):
- Seita.8G124600
- Seita.2G408000

Protein homeostasis > ubiquitin-proteasome system > ubiquitin-fold protein conjugation > SUMO conjugation (sumoylation) > SUMO activating E1 heterodimer > large component SAE2 (1):
- Seita.2G371700
